L-glutamate degradation IV

Organism: Arabidopsis thaliana Ler
Source: LerCyc enzyme list, placed on PMN pathways by enzyme name (computationally predicted pathway/genome database)

Reactions in order:
1. L-glutamate + H+ => 4-aminobutanoate + CO2 (EC 4.1.1.15; GLUTDECARBOX-RXN)
   enzyme: glutamate decarboxylase A, encoded by GENE-AXX17_AT3G18810, GENE-AXX17_AT2G01030, GENE-AXX17_AT3G18770, GENE-AXX17_AT5G16990, GENE-AXX17_AT2G01020, GENE-AXX17_AT1G59620, GENE-AXX17_AT5G17010
2. 4-aminobutanoate + 2-oxoglutarate => succinate semialdehyde + L-glutamate (EC 2.6.1.19; GABATRANSAM-RXN)
   enzyme: 4-aminobutyrate aminotransferase, encoded by GENE-AXX17_AT3G23870
3. H+ + NADPH + succinate semialdehyde => NADP+ + 4-hydroxybutanoate (EC 1.1.1; RXN-11002)
   enzyme: succinate semialdehyde reductase (NADPH), encoded by GENE-AXX17_AT5G63190, GENE-AXX17_AT3G27480
4. 4-aminobutanoate + pyruvate => succinate semialdehyde + L-alanine (EC 2.6.1.96; RXN-6902)
   enzyme: gamma aminobutyrate transaminase, encoded by GENE-AXX17_AT3G23870
   follows step 1
5. succinate semialdehyde + H2O + NAD+ => succinate + NADH + 2 H+ (EC 1.2.1.24; SUCCINATE-SEMIALDEHYDE-DEHYDROGENASE-RXN)
   enzyme: succinate semialdehyde dehydrogenase (NAD+), encoded by GENE-AXX17_AT1G74230
   follows step 2

Genes (11): GENE-AXX17_AT3G18810, GENE-AXX17_AT2G01030, GENE-AXX17_AT3G18770, GENE-AXX17_AT5G16990, GENE-AXX17_AT2G01020, GENE-AXX17_AT1G59620, GENE-AXX17_AT5G17010, GENE-AXX17_AT3G23870, GENE-AXX17_AT5G63190, GENE-AXX17_AT3G27480, GENE-AXX17_AT1G74230

Identifier: PWY-4321
Synonyms: GABA shunt; 4-aminobutyrate shunt; γ-aminobutyrate shunt
Pathway class: L-glutamate Degradation
Evidence in the reference record: computational

Summary (from the reference record of this pathway):
4-aminobutanoate (GABA) is the major inhibitory neurotransmitter in the mammalian brain. Recent findings suggest that GABA has a role as a signal molecule in plants as well [PMID 15003233]. In both animals and plants GABA is produced by the cytosolic enzyme glutamate decarboxylase. GABA is degraded to succinate by the enzymes γ-aminobutyrate transaminase and NAD-dependent succinate semialdehyde dehydrogenase. The transamination of (GABA) with 2-oxoglutarate to form succinate semialdehyde was first discovered in mammalian brain [PMID 13044808]. The action of these three enzymes combined defines a short pathway known as the GABA shunt, since it channels glutamate into the the TCA cycle I (prokaryotic) bypassing two steps of that cycle. This eukaryotic pathway starts at the cytosol, where GABA is formed from glutamate. GABA then enters the mytochondrion, where the other two enzymes operate [PMID 15003233]. An alternative route of converting succinic semialdehyde is via the cytosolic enzyme γ-hydroxybutyrate dehydrogenase. The role of the alternative product 4-hydroxybutyrate in plants is unclear. While mammals only have 2-oxoglutarate-dependent GABA-transaminase (see GABA shunt), both 2-oxoglutarate-dependent and pyruvate-dependent GABA-transaminase activities have been detected in crude plant extracts. The physiological roles and significance of this pathway include: 1) Assimilates carbons from glutamate to succinate which then enters the TCA cycle and thus functions as part of the mechanism plants use to maintain the carbon-nitrogen balance; 2) Protects plants from oxidative stress by providing the mitochondrial respiratory chain with NADH and succinate, generated in the succinic semialdehyde dehydrogenase reaction; 3) Glutamate decarboxylase (GAD) is activated by acidic pH, and that the reaction catalyzed by GAD removes protons suggesting the pathway may also regulate the cytosolic pH balance; 4) The intermediate metabolite γ-aminobutyrate (GABA) is speculated to function as a nitrogen storage form, a deterrent of plant pathogen, an osmo-regulator, and a plant signal molecule involved in pollen tube growth. For a comprehensive review see [PMID 15003233].
